1,4-dihydroxy-2-naphthoate biosynthesis in Microbacterium sediminis

Class: Quinol/quinone metabolism. Proteins placed by automatic annotation (unreviewed entries).

Sub-pathway: 1,4-dihydroxy-2-naphthoate from chorismate
Step 2 of 7: 2-succinyl-5-enolpyruvyl-6-hydroxy-3-cyclohexene-1-carboxylic-acid synthase (EC 2.2.1.9). Genes: menD (A7J15_03200, A0A1B9ND70)
  isochorismate + 2-oxoglutarate + H(+) = 5-enolpyruvoyl-6-hydroxy-2-succinyl-cyclohex-3-ene-1-carboxylate + CO2 [RHEA:25593]
Step 4 of 7: o-succinylbenzoate synthase (EC 4.2.1.113). Genes: menC (A7J15_03250, A0A1B9ND81)
  (1R,6R)-6-hydroxy-2-succinyl-cyclohexa-2,4-diene-1-carboxylate = 2-succinylbenzoate + H2O [RHEA:10196]
Step 6 of 7: 1,4-dihydroxy-2-naphthoyl-CoA synthase (EC 4.1.3.36). Genes: menB (A7J15_03230, A0A1B9ND87)
  2-succinylbenzoyl-CoA + H(+) = 1,4-dihydroxy-2-naphthoyl-CoA + H2O [RHEA:26562]

Not placed at a step:
Other members. Genes: A7J15_00605 (A0A1B9NG62)
